Triacylglycerol biosynthesis in Streptomyces variegatus

Class: Glycerolipid metabolism. Proteins placed by automatic annotation (unreviewed entries).

Member: diacylglycerol O-acyltransferase (EC 2.3.1.20). Genes: UK15_33200 (A0A0M2GDQ3), UK15_37495 (A0A0M2GGV7)
  an acyl-CoA + a 1,2-diacyl-sn-glycerol = a triacyl-sn-glycerol + CoA [RHEA:10868]
